Tetrahydrofolate biosynthesis in Saccharopolyspora phatthalungensis

Class: Cofactor biosynthesis. Proteins placed by automatic annotation (unreviewed entries).

Sub-pathway: 2-amino-4-hydroxy-6-hydroxymethyl-7,8-dihydropteridine diphosphate from 7,8-dihydroneopterin triphosphate
Step 3 of 4: dihydroneopterin aldolase (EC 4.1.2.25). Genes: BJ970_001492 (A0A840Q5F4)
  7,8-dihydroneopterin = 6-hydroxymethyl-7,8-dihydropterin + glycolaldehyde [RHEA:10540]
Step 4 of 4: 2-amino-4-hydroxy-6-hydroxymethyldihydropteridine diphosphokinase (EC 2.7.6.3). Genes: BJ970_001491 (A0A840Q1S7)
  6-hydroxymethyl-7,8-dihydropterin + ATP = (7,8-dihydropterin-6-yl)methyl diphosphate + AMP + H(+) [RHEA:11412]

Sub-pathway: 7,8-dihydrofolate from 2-amino-4-hydroxy-6-hydroxymethyl-7,8-dihydropteridine diphosphate and 4-aminobenzoate
Step 1 of 2: dihydropteroate synthase (EC 2.5.1.15). Genes: BJ970_001493 (A0A840Q5J6)
  (7,8-dihydropterin-6-yl)methyl diphosphate + 4-aminobenzoate = 7,8-dihydropteroate + diphosphate [RHEA:19949]

Not placed at a step:
Other members. Genes: BJ970_000950 (A0A840PYN9)
